Organism: Micromonospora zingiberis. Proteins placed by automatic annotation (unreviewed entries).

Sub-pathway: D-glyceraldehyde 3-phosphate and beta-D-fructose 6-phosphate from D-ribose 5-phosphate and D-xylulose 5-phosphate (non-oxidative stage)
Step 2 of 3: transaldolase (EC 2.2.1.2). Genes: tal (E0H26_10780, A0A4R0GKQ9)
  D-sedoheptulose 7-phosphate + D-glyceraldehyde 3-phosphate = D-erythrose 4-phosphate + beta-D-fructose 6-phosphate [RHEA:17053]

Sub-pathway: D-ribulose 5-phosphate from D-glucose 6-phosphate (oxidative stage)
Step 1 of 3: glucose-6-phosphate dehydrogenase (NADP(+)) (EC 1.1.1.49); glucose-6-phosphate dehydrogenase [NAD(P)(+)] (EC 1.1.1.363). Genes: zwf (E0H26_10770, A0A4R0GRD1)
  D-glucose 6-phosphate + NADP(+) = 6-phospho-D-glucono-1,5-lactone + NADPH + H(+) [RHEA:15841]
Step 2 of 3: 6-phosphogluconolactonase (EC 3.1.1.31). Genes: pgl (E0H26_10760, A0A4R0GL66)
  6-phospho-D-glucono-1,5-lactone + H2O = 6-phospho-D-gluconate + H(+) [RHEA:12556]
Step 3 of 3: phosphogluconate dehydrogenase (NADP(+)-dependent, decarboxylating) (EC 1.1.1.44). Genes: gndA (E0H26_15685, A0A4R0GJD1)
  6-phospho-D-gluconate + NADP(+) = D-ribulose 5-phosphate + CO2 + NADPH [RHEA:10116]

Pathway: pentose phosphate pathway (carbohydrate degradation) in Micromonospora zingiberis.
